A KEGG organism pathway
Organism: Antrostomus carolinensis (chuck-will's-widow) (Eukaryotes > Animals > Birds > other Neoaves)
The steps and any description are KEGG's general ones. This genome's genes are matched to them by orthology.
Only part of this genome's gene assignments is listed here.

Reaction sequence 1 (genes listed for only part of it):
1. UDP-N-acetyl-alpha-D-glucosamine => N-Acetyl-D-mannosamine. UDP-N-acetyl-alpha-D-glucosamine + H2O <=> N-Acetyl-D-mannosamine + UDP (R00414, EC 3.2.1.183). Catalysed by bifunctional UDP-N-acetylglucosamine 2-epimerase / N-acetylmannosamine kinase: GNE (104525696).
2. N-Acetyl-D-mannosamine => N-Acetyl-D-mannosamine 6-phosphate. ATP + N-Acetyl-D-mannosamine <=> ADP + N-Acetyl-D-mannosamine 6-phosphate (R02705, EC 2.7.1.60). Catalysed by bifunctional UDP-N-acetylglucosamine 2-epimerase / N-acetylmannosamine kinase: GNE.
3. N-Acetyl-D-mannosamine 6-phosphate <=> N-Acetylneuraminate 9-phosphate. N-Acetylneuraminate 9-phosphate + Orthophosphate <=> N-Acetyl-D-mannosamine 6-phosphate + Phosphoenolpyruvate + H2O (R04435, EC 2.5.1.56, 2.5.1.57). Catalysed by sialic acid synthase: NANS (104518859).
4. N-Acetylneuraminate 9-phosphate => N-Acetylneuraminate. N-Acetylneuraminate 9-phosphate + H2O <=> N-Acetylneuraminate + Orthophosphate (R01805, EC 3.1.3.29). Catalysed by N-acylneuraminate-9-phosphatase: NANP (104527445).
5. N-Acetylneuraminate <=> CMP-N-acetylneuraminate. CTP + N-Acetylneuraminate <=> Diphosphate + CMP-N-acetylneuraminate (R01117, EC 2.7.7.43). Catalysed by N-acylneuraminate/3-deoxy-D-glycero-D-galacto-nononate cytidylyltransferase: CMAS (104521373).
6. CMP-N-acetylneuraminate => CMP-N-glycoloylneuraminate. Reaction R01115.

Reaction sequence 2:
1. GDP-mannose => GDP-4-dehydro-6-deoxy-D-mannose. GDP-mannose <=> GDP-4-dehydro-6-deoxy-D-mannose + H2O (R00888, EC 4.2.1.47). Catalysed by GDPmannose 4,6-dehydratase: GMDS (104525003).
2. GDP-4-dehydro-6-deoxy-D-mannose => GDP-L-fucose. GDP-L-fucose + NADP+ <=> GDP-4-dehydro-6-deoxy-D-mannose + NADPH + H+ (R05692, EC 1.1.1.271). Catalysed by GDP-L-fucose synthase: GFUS (104524195).

Further reactions:
UDP-glucose => UDP-glucuronate. UDP-glucose + H2O + 2 NAD+ <=> UDP-glucuronate + 2 NADH + 2 H+ (R00286, EC 1.1.1.22). Catalysed by UDPglucose 6-dehydrogenase: UGDH (104525480).
dTDP-glucose => dTDP-4-oxo-6-deoxy-D-glucose. dTDP-glucose <=> dTDP-4-oxo-6-deoxy-D-glucose + H2O (R06513, EC 4.2.1.46). Catalysed by dTDP-glucose 4,6-dehydratase: TGDS (104529845).
D-Mannose 6-phosphate => 3-Deoxy-D-glycero-D-galacto-non-2-ulopyranosonate 9-phosphate. Phosphoenolpyruvate + D-Mannose 6-phosphate + H2O <=> 3-Deoxy-D-glycero-D-galacto-non-2-ulopyranosonate 9-phosphate + Orthophosphate (R11439, EC 2.5.1.132). Catalysed by sialic acid synthase: NANS.
3-Deoxy-D-glycero-D-galacto-non-2-ulopyranosonate => CMP-3-deoxy-D-glycero-D-galacto-non-2-ulopyranosonate. CTP + 3-Deoxy-D-glycero-D-galacto-non-2-ulopyranosonate <=> Diphosphate + CMP-3-deoxy-D-glycero-D-galacto-non-2-ulopyranosonate (R11441, EC 2.7.7.92). Catalysed by N-acylneuraminate/3-deoxy-D-glycero-D-galacto-nononate cytidylyltransferase: CMAS.
N-Glycoloyl-neuraminate <=> CMP-N-glycoloylneuraminate. CTP + N-Glycoloyl-neuraminate <=> Diphosphate + CMP-N-glycoloylneuraminate (R04215, EC 2.7.7.43). Catalysed by N-acylneuraminate/3-deoxy-D-glycero-D-galacto-nononate cytidylyltransferase: CMAS.
N-Acetylneuraminate => N-Acetyl-D-mannosamine. N-Acetylneuraminate <=> N-Acetyl-D-mannosamine + Pyruvate (R01811, EC 4.1.3.3). Catalysed by N-acetylneuraminate lyase: NPL (104518089).
D-Glucose 1-phosphate <=> UDP-glucose. UTP + D-Glucose 1-phosphate <=> Diphosphate + UDP-glucose (R00289, EC 2.7.7.9). Catalysed by UTP--glucose-1-phosphate uridylyltransferase: UGP2 (104532605).
N-Acetyl-alpha-D-glucosamine 1-phosphate => UDP-N-acetyl-alpha-D-glucosamine. UTP + N-Acetyl-alpha-D-glucosamine 1-phosphate <=> Diphosphate + UDP-N-acetyl-alpha-D-glucosamine (R00416, EC 2.7.7.23). Catalysed by UDP-N-acetylglucosamine/UDP-N-acetylgalactosamine diphosphorylase: UAP1L1 (104526915), UAP1 (104530081).

Name of this pathway: O-Antigen nucleotide sugar biosynthesis - Antrostomus carolinensis (chuck-will's-widow)
KEGG pathway acar00541
Class: Metabolism > Glycan biosynthesis and metabolism

Modules complete in this genome:
CMP-Neu5Ac/Neu5Gc biosynthesis, animals, UDP-GlcNAc => CMP-Neu5Ac => CMP-Neu5Gc (M00955)
GDP-L-Fuc biosynthesis, GDP-Man => GDP-L-Fuc (M01016)
